TCA cycle VI (Helicobacter) in Fucus serratus
Subsystem of 16bestgem Fucus serratus MALE, a genome-scale metabolic model of Fucus serratus. It holds 4 reactions and 20 genes.

reaction | equation | compartment | EC | gene rule | PMID
CITSYN-RXN: Citrate oxaloacetate-lyase ((pro-3S)-CH2COO- -> acetyl-CoA) | acetyl-CoA + H2O + oxaloacetate => citrate + CoA + H+ | cytosol | - | (F_serratus_M_contig5_14778_1) or (F_serratus_M_contig2286_7148_1 and F_serratus_M_contig2286_7149_1 and F_serratus_M_contig974_21062_1) | -
FUMHYDR-RXN: (S)-Malate hydro-lyase | (S)-malate <=> fumarate + H2O | cytosol | - | (F_serratus_M_contig2_5975_1) or (F_serratus_M_contig895_20305_1 and F_serratus_M_contig895_20304_1 and F_serratus_M_contig198_5808_1) or (F_serratus_M_contig895_20305_1) or (F_serratus_M_contig611_16853_1) or (F_serratus_M_contig198_5808_1) or (F_serratus_M_contig2777_8911_1) | -
R601-RXN: FRD | a menaquinol + fumarate <=> a menaquinone + succinate | cytosol | - | (F_serratus_M_contig1710_4568_1) or (F_serratus_M_contig1260_1969_1 and F_serratus_M_contig3611_11542_1) or (F_serratus_M_contig116_1304_1 and F_serratus_M_contig1212_1678_1) or (F_serratus_M_contig1260_1969_1) or (F_serratus_M_contig116_1304_1) or (F_serratus_M_contig3755_11867_1) or (F_serratus_M_contig1212_1678_1) or (F_serratus_M_contig3611_11543_1) or (F_serratus_M_contig550_15727_1) | -
ISOCITDEH-RXN: IDH (ambiguous) | D-threo-isocitrate + NADP+ <=> 2-oxoglutarate + CO2 + NADPH | cytosol | - | (F_serratus_M_contig882_20192_1 and F_serratus_M_contig1061_614_1) or (F_serratus_M_contig882_20192_1) | -

Genes: F_serratus_M_contig5_14778_1, F_serratus_M_contig2286_7148_1, F_serratus_M_contig2286_7149_1, F_serratus_M_contig974_21062_1, F_serratus_M_contig2_5975_1, F_serratus_M_contig895_20305_1, F_serratus_M_contig895_20304_1, F_serratus_M_contig198_5808_1, F_serratus_M_contig611_16853_1, F_serratus_M_contig2777_8911_1, F_serratus_M_contig882_20192_1, F_serratus_M_contig1061_614_1, F_serratus_M_contig1710_4568_1, F_serratus_M_contig1260_1969_1, F_serratus_M_contig3611_11542_1, F_serratus_M_contig116_1304_1, F_serratus_M_contig1212_1678_1, F_serratus_M_contig3755_11867_1, F_serratus_M_contig3611_11543_1, F_serratus_M_contig550_15727_1